One subsystem of EMBL GEMs Leptospira biflexa serovar Patoc strain Patoc 1 Paris, a genome-scale metabolic model of Leptospira biflexa serovar Patoc strain Patoc 1 Paris: 10 reactions and 7 genes.
The model file names no subsystems; reactions are grouped by the subsystem or pathway that their identifiers have in BiGG, VMH, KEGG or MetaCyc, so a group may be only a fragment of its pathway.

1. N-Acetylneuraminate pyruvate-lyase, EC 2.5.1.56
   N-Acetyl-D-mannosamine + H2O + Phosphoenolpyruvate => N-Acetylneuraminate + Phosphate  (cytosol)
   Genes: WP_012388999.1

2. Murein D,D-carboxypeptidase (murein5p3p) (periplasm), EC 3.4.16.4
   H2O + Two linked disacharide pentapeptide and tripeptide murein units (uncrosslinked, middle of chain) => D-Alanine + Two linked disacharide tetrapeptide and tripeptide murein units (uncrosslinked, middle of chain)  (periplasm)

3. Murein polymerizing transglycosylase
   2 Undecaprenyl-diphospho-N-acetylmuramoyl-(N-acetylglucosamine)-L-ala-D-glu-meso-2,6-diaminopimeloyl-D-ala-D-ala [cytosol] => 2 H+ [cytosol] + 2 Undecaprenyl diphosphate [cytosol] + Two linked disacharide pentapeptide murein units (uncrosslinked, middle of chain) [periplasm]
   Genes: WP_012387290.1 or WP_012387559.1 or WP_012387858.1 or WP_012388419.1 or (WP_012387559.1 and WP_012389251.1)

4. Murein crosslinking transpeptidase 1A:(A2pm->D-ala) (periplasm)
   Two linked disacharide pentapeptide murein units (uncrosslinked, middle of chain) => D-Alanine + Two disacharide linked murein units, pentapeptide crosslinked tetrapeptide (A2pm->D-ala) (middle of chain)  (periplasm)
   Genes: WP_012389999.1

5. Murein D,D-carboxypeptidase (murein5px4p) (periplasm), EC 3.4.16.4
   H2O + Two disacharide linked murein units, pentapeptide crosslinked tetrapeptide (A2pm->D-ala) (middle of chain) => D-Alanine + Two disacharide linked murein units, tetrapeptide corsslinked tetrapeptide (A2pm->D-ala) (middle of chain)  (periplasm)

6. Murein crosslinking transpeptidase 1B:(A2pm->A2pm) (periplasm)
   Two linked disacharide pentapeptide murein units (uncrosslinked, middle of chain) => D-Alanyl-D-alanine + Two disacharide linked murein units, pentapeptide corsslinked tripeptide (A2pm->A2pm) (middle of chain)  (periplasm)
   Genes: WP_012389999.1

7. Murein L,D-carboxypeptidase (murein5px3p) (periplasm), EC 3.4.17.13
   H2O + Two disacharide linked murein units, pentapeptide corsslinked tripeptide (A2pm->A2pm) (middle of chain) => D-Alanyl-D-alanine + Two disacharide linked murein units, tripeptide crosslinked tripeptide (A2pm->A2pm) (middle of chain)  (periplasm)

8. Murein polymerizing transglycosylase 2 (three linked units)
   Undecaprenyl-diphospho-N-acetylmuramoyl-(N-acetylglucosamine)-L-ala-D-glu-meso-2,6-diaminopimeloyl-D-ala-D-ala [cytosol] + Two linked disacharide pentapeptide murein units (uncrosslinked, middle of chain) [periplasm] => H+ [cytosol] + Undecaprenyl diphosphate [cytosol] + Three linked disacharide pentapeptide murein units (uncrosslinked, middle of chain) [periplasm]
   Genes: WP_012387559.1 or (WP_012387559.1 and WP_012389251.1)

9. Murein crosslinking transpeptidase 1A:(A2pm->D-ala) (periplasm)
   Three linked disacharide pentapeptide murein units (uncrosslinked, middle of chain) => 2 D-Alanine + Three disacharide linked murein units (pentapeptide crosslinked tetrapeptide (A2pm->D-ala) tetrapeptide corsslinked tetrapeptide (A2pm->D-ala)) (middle of chain)  (periplasm)
   Genes: WP_012389999.1

10. Murein D,D-carboxypeptidase (murein5px4px4p) (periplasm), EC 3.4.16.4
   H2O + Three disacharide linked murein units (pentapeptide crosslinked tetrapeptide (A2pm->D-ala) tetrapeptide corsslinked tetrapeptide (A2pm->D-ala)) (middle of chain) => D-Alanine + Three disacharide linked murein units (tetrapeptide crosslinked tetrapeptide (A2pm->D-ala) & tetrapeptide corsslinked tetrapeptide (A2pm->D-ala)) (middle of chain)  (periplasm)

Genes: WP_012388999.1, WP_012389999.1, WP_012387290.1, WP_012387559.1, WP_012387858.1, WP_012388419.1, WP_012389251.1

Subsystem: Murein Biosynthesis